Tocopherol biosynthesis in Oryza glumipatula

Class: Cofactor biosynthesis. Proteins placed by automatic annotation (unreviewed entries).

Other members. Genes: OGLUM06G24690 (A0A0E0ACR9), OGLUM07G19460 (A0A0E0ALS3)
